Pentose phosphate pathway in Bifidobacterium leontopitheci

Class: Carbohydrate degradation. Proteins placed by automatic annotation (unreviewed entries).

Sub-pathway: D-ribose 5-phosphate from D-ribulose 5-phosphate (non-oxidative stage)
Step 1 of 1: ribose-5-phosphate isomerase (EC 5.3.1.6). Genes: rpiA (F7D09_0571, A0A6I1GMK2)
  aldehydo-D-ribose 5-phosphate = D-ribulose 5-phosphate [RHEA:14657]

Sub-pathway: D-glyceraldehyde 3-phosphate and beta-D-fructose 6-phosphate from D-ribose 5-phosphate and D-xylulose 5-phosphate (non-oxidative stage)
Step 2 of 3: transaldolase (EC 2.2.1.2). Genes: tal (F7D09_0708, A0A6I1GJA0)
  D-sedoheptulose 7-phosphate + D-glyceraldehyde 3-phosphate = D-erythrose 4-phosphate + beta-D-fructose 6-phosphate [RHEA:17053]

Sub-pathway: D-ribulose 5-phosphate from D-glucose 6-phosphate (oxidative stage)
Step 1 of 3: glucose-6-phosphate dehydrogenase (NADP(+)) (EC 1.1.1.49); glucose-6-phosphate dehydrogenase [NAD(P)(+)] (EC 1.1.1.363). Genes: zwf (F7D09_0897, A0A6I1GQX7)
  D-glucose 6-phosphate + NADP(+) = 6-phospho-D-glucono-1,5-lactone + NADPH + H(+) [RHEA:15841]
Step 2 of 3: 6-phosphogluconolactonase (EC 3.1.1.31). Genes: pgl (F7D09_0899, A0A6I1GFW0)
  6-phospho-D-glucono-1,5-lactone + H2O = 6-phospho-D-gluconate + H(+) [RHEA:12556]
Step 3 of 3: phosphogluconate dehydrogenase (NADP(+)-dependent, decarboxylating) (EC 1.1.1.44). Genes: F7D09_0900 (A0A6I1GVP2)
  6-phospho-D-gluconate + NADP(+) = D-ribulose 5-phosphate + CO2 + NADPH [RHEA:10116]
